Organism: Litchfieldella anticariensis FP35 = DSM 16096. Proteins placed by automatic annotation (unreviewed entries).

Sub-pathway: IMP from 5-formamido-1-(5-phospho-D-ribosyl)imidazole-4-carboxamide
Step 1 of 1: IMP cyclohydrolase (EC 3.5.4.10); phosphoribosylaminoimidazolecarboxamide formyltransferase (EC 2.1.2.3). Genes: purH (L861_18530, S2LEW0)
  IMP + H2O = 5-formamido-1-(5-phospho-D-ribosyl)imidazole-4-carboxamide [RHEA:18445]
  (6R)-10-formyltetrahydrofolate + 5-amino-1-(5-phospho-beta-D-ribosyl)imidazole-4-carboxamide = 5-formamido-1-(5-phospho-D-ribosyl)imidazole-4-carboxamide + (6S)-5,6,7,8-tetrahydrofolate [RHEA:22192]

Sub-pathway: N(1)-(5-phospho-D-ribosyl)glycinamide from 5-phospho-alpha-D-ribose 1-diphosphate
Step 1 of 2: amidophosphoribosyltransferase (EC 2.4.2.14). Genes: purF (L861_19015, S2KND1)
  5-phospho-beta-D-ribosylamine + L-glutamate + diphosphate = 5-phospho-alpha-D-ribose 1-diphosphate + L-glutamine + H2O [RHEA:14905]
Step 2 of 2: phosphoribosylamine--glycine ligase (EC 6.3.4.13). Genes: purD (L861_21675, S2KLX6)
  5-phospho-beta-D-ribosylamine + glycine + ATP = N(1)-(5-phospho-beta-D-ribosyl)glycinamide + ADP + phosphate + H(+) [RHEA:17453]

Sub-pathway: N(2)-formyl-N(1)-(5-phospho-D-ribosyl)glycinamide from N(1)-(5-phospho-D-ribosyl)glycinamide (10-formyl THF route)
Step 1 of 1: phosphoribosylglycinamide formyltransferase 1 (EC 2.1.2.2). Genes: purN (L861_04685, S2KT83)
  N(1)-(5-phospho-beta-D-ribosyl)glycinamide + (6R)-10-formyltetrahydrofolate = N(2)-formyl-N(1)-(5-phospho-beta-D-ribosyl)glycinamide + (6S)-5,6,7,8-tetrahydrofolate + H(+) [RHEA:15053]

Sub-pathway: 5-amino-1-(5-phospho-D-ribosyl)imidazole from N(2)-formyl-N(1)-(5-phospho-D-ribosyl)glycinamide
Step 1 of 2: phosphoribosylformylglycinamidine synthase (EC 6.3.5.3). Genes: purL (L861_22235, S2LE46)
  N(2)-formyl-N(1)-(5-phospho-beta-D-ribosyl)glycinamide + L-glutamine + ATP + H2O = 2-formamido-N(1)-(5-O-phospho-beta-D-ribosyl)acetamidine + L-glutamate + ADP + phosphate + H(+) [RHEA:17129]
Step 2 of 2: phosphoribosylformylglycinamidine cyclo-ligase (EC 6.3.3.1). Genes: purM (L861_04680, S2KNQ7)
  2-formamido-N(1)-(5-O-phospho-beta-D-ribosyl)acetamidine + ATP = 5-amino-1-(5-phospho-beta-D-ribosyl)imidazole + ADP + phosphate + H(+) [RHEA:23032]

Sub-pathway: 5-amino-1-(5-phospho-D-ribosyl)imidazole-4-carboxylate from 5-amino-1-(5-phospho-D-ribosyl)imidazole (N5-CAIR route)
Step 1 of 2: 5-(carboxyamino)imidazole ribonucleotide synthase (EC 6.3.4.18). Genes: purK (L861_04870, S2LBI8)
  5-amino-1-(5-phospho-beta-D-ribosyl)imidazole + hydrogencarbonate + ATP = 5-carboxyamino-1-(5-phospho-D-ribosyl)imidazole + ADP + phosphate + 2 H(+) [RHEA:19317]
Step 2 of 2: 5-(carboxyamino)imidazole ribonucleotide mutase (EC 5.4.99.18). Genes: purE (L861_04875, S2KIW0)
  5-carboxyamino-1-(5-phospho-D-ribosyl)imidazole + H(+) = 5-amino-1-(5-phospho-D-ribosyl)imidazole-4-carboxylate [RHEA:13193]

Sub-pathway: 5-amino-1-(5-phospho-D-ribosyl)imidazole-4-carboxamide from 5-amino-1-(5-phospho-D-ribosyl)imidazole-4-carboxylate
Step 1 of 2: phosphoribosylaminoimidazolesuccinocarboxamide synthase (EC 6.3.2.6). Genes: purC (L861_22140, S2L5M6)
  5-amino-1-(5-phospho-D-ribosyl)imidazole-4-carboxylate + L-aspartate + ATP = (2S)-2-[5-amino-1-(5-phospho-beta-D-ribosyl)imidazole-4-carboxamido]succinate + ADP + phosphate + 2 H(+) [RHEA:22628]
Step 2 of 2: adenylosuccinate lyase (EC 4.3.2.2). Genes: L861_09310 (S2LCP3)
  N(6)-(1,2-dicarboxyethyl)-AMP = fumarate + AMP [RHEA:16853]
  (2S)-2-[5-amino-1-(5-phospho-beta-D-ribosyl)imidazole-4-carboxamido]succinate = 5-amino-1-(5-phospho-beta-D-ribosyl)imidazole-4-carboxamide + fumarate [RHEA:23920]

Sub-pathway: formate from 10-formyl-5,6,7,8-tetrahydrofolate
Step 1 of 1: formyltetrahydrofolate deformylase (EC 3.5.1.10). Genes: purU (L861_14320, S2KEZ0), purU (L861_16055, S2KJ95), purU (L861_04480, S2KRR7)
  (6R)-10-formyltetrahydrofolate + H2O = (6S)-5,6,7,8-tetrahydrofolate + formate + H(+) [RHEA:19833]

Pathway: IMP biosynthesis via de novo pathway (purine metabolism) in Litchfieldella anticariensis FP35 = DSM 16096.
